A KEGG organism pathway
Organism: Candidatus Bipolaricaulis anaerobius (Prokaryotes > Bacteria > Bacteria incertae sedis > Bipolaricaulis)
The steps and any description are KEGG's general ones. This genome's genes are matched to them by orthology.

## Reactions
- L-Tryptophan => Indole. L-Tryptophan + H2O <=> Indole + Pyruvate + Ammonia (R00673, EC 4.1.99.1). Catalysed by tryptophanase: tnaA (BARAN1_1003).
- 2-Oxoadipate => Glutaryl-CoA. 2-Oxoadipate + CoA + NAD+ <=> Glutaryl-CoA + CO2 + NADH + H+ (R01933, EC 1.2.1.-). Catalysed by dihydrolipoyl dehydrogenase: lpd (BARAN1_0087).
- Acetoacetyl-CoA => Acetyl-CoA. 2 Acetyl-CoA <=> CoA + Acetoacetyl-CoA (R00238, EC 2.3.1.9). Catalysed by acetyl-CoA C-acetyltransferase: acaB (BARAN1_1074).

The pathway described above: Tryptophan metabolism - Candidatus Bipolaricaulis anaerobius
KEGG pathway bana00380
Class: Metabolism > Amino acid metabolism
